Organism: Halocynthiibacter styelae. Proteins placed by automatic annotation (unreviewed entries).

Sub-pathway: 3-deoxy-D-manno-octulosonate from D-ribulose 5-phosphate
Step 2 of 3: 3-deoxy-8-phosphooctulonate synthase (EC 2.5.1.55). Genes: kdsA (H1D41_12225, A0A8J7IY89)
  D-arabinose 5-phosphate + phosphoenolpyruvate + H2O = 3-deoxy-alpha-D-manno-2-octulosonate-8-phosphate + phosphate [RHEA:14053]

Pathway: 3-deoxy-D-manno-octulosonate biosynthesis (carbohydrate biosynthesis) in Halocynthiibacter styelae.
